Phenylalanine, tyrosine and tryptophan biosynthesis - Microcebus murinus (gray mouse lemur)
KEGG pathway mmur00400
Organism: Microcebus murinus (gray mouse lemur) (Eukaryotes > Animals > Mammals > Primates)
Genes are placed on KEGG's reference pathway by orthology. The organism may not use every step.
Class: Metabolism > Amino acid metabolism

Reactions
* Phenylpyruvate <=> L-Phenylalanine. L-Phenylalanine + 2-Oxoglutarate <=> Phenylpyruvate + L-Glutamate (R00694, EC 2.6.1.1, 2.6.1.5). Catalysed by tyrosine aminotransferase: TAT (105859075); aspartate aminotransferase, cytoplasmic: GOT1L1 (105870385), GOT1 (105873330); aspartate aminotransferase, mitochondrial: GOT2 (105859792), 105883666.
* 3-(4-Hydroxyphenyl)pyruvate <=> L-Tyrosine. L-Tyrosine + 2-Oxoglutarate <=> 3-(4-Hydroxyphenyl)pyruvate + L-Glutamate (R00734, EC 2.6.1.1, 2.6.1.5). Catalysed by tyrosine aminotransferase: TAT; aspartate aminotransferase, cytoplasmic: GOT1L1, GOT1; aspartate aminotransferase, mitochondrial: GOT2, 105883666.
* L-Phenylalanine => Phenylpyruvate. L-Phenylalanine + H2O + Oxygen <=> Phenylpyruvate + Ammonia + Hydrogen peroxide (R00689, EC 1.4.3.2). Catalysed by L-amino-acid oxidase: IL4I1 (105865621).
* L-Phenylalanine => L-Tyrosine. Tetrahydrobiopterin + L-Phenylalanine + Oxygen <=> Dihydrobiopterin + L-Tyrosine + H2O (R01795, EC 1.14.16.1). Catalysed by phenylalanine-4-hydroxylase: PAH (105875570).
* L-Tyrosine => 3-(4-Hydroxyphenyl)pyruvate. L-Tyrosine + H2O + Oxygen <=> 3-(4-Hydroxyphenyl)pyruvate + Ammonia + Hydrogen peroxide (R00729, EC 1.4.3.2). Catalysed by L-amino-acid oxidase: IL4I1.

Compounds on the reference map, across all species
Phosphoenolpyruvate; L-Tryptophan; L-Phenylalanine; L-Tyrosine; Anthranilate; 5-Phospho-alpha-D-ribose 1-diphosphate; Phenylpyruvate; 3,4-Dihydroxybenzoate; Chorismate; Prephenate; D-Erythrose 4-phosphate; Quinate; D-Fructose 1,6-bisphosphate; L-Aspartate 4-semialdehyde; Indole; Shikimate; 3-Hydroxybenzoate; L-Arogenate; 3-Dehydroquinate; D-Fructose 1-phosphate; 3-(4-Hydroxyphenyl)pyruvate; 5-O-(1-Carboxyvinyl)-3-phosphoshikimate; 1-(2-Carboxyphenylamino)-1-deoxy-D-ribulose 5-phosphate; 3-Dehydroshikimate; Shikimate 3-phosphate; Indoleglycerol phosphate; N-(5-Phospho-D-ribosyl)anthranilate; 2-Dehydro-3-deoxy-D-arabino-heptonate 7-phosphate; 6-Deoxy-5-ketofructose 1-phosphate; 2-Amino-3,7-dideoxy-D-threo-hept-6-ulosonic acid; L-Homophenylalanine; 2-Oxo-4-phenylbutyric acid; 2-Benzylmalic acid; 3-Benzylmalic acid; (4R,5R)-4,5-Dihydroxycyclohexa-1(6),2-diene-1-carboxylate

Related pathways
* Glycolysis / Gluconeogenesis; Pentose phosphate pathway; Ubiquinone and other terpenoid-quinone biosynthesis; Tyrosine metabolism; Phenylalanine metabolism; Tryptophan metabolism; Folate biosynthesis
